Integrated stress response (ISR) signaling pathway - Flavobacterium okayamense
KEGG pathway fok04156
Organism: Flavobacterium okayamense (Prokaryotes > Bacteria > Bacteroidota > Flavobacterium)
The steps and any description are KEGG's general ones. This genome's genes are matched to them by orthology.
Only part of this genome's gene assignments is listed here.
Class: Cellular Processes > Cell growth and death

[Genes]
  dnaK (KK2020170_19090): molecular chaperone DnaK [K04043]
  groL (KK2020170_11460): chaperonin GroEL [K04077; EC 5.6.1.7]
  htpG (KK2020170_00570): molecular chaperone HtpG [K04079]
